L-lysine biosynthesis via DAP pathway in Paraprevotella xylaniphila YIT 11841

Class: Amino-acid biosynthesis. Proteins placed by automatic annotation (unreviewed entries).

Sub-pathway: (S)-tetrahydrodipicolinate from L-aspartate
Step 1 of 4: aspartate kinase (EC 2.7.2.4). Genes: HMPREF9442_01923 (F3QUQ0)
  L-aspartate + ATP = 4-phospho-L-aspartate + ADP [RHEA:23776]
Step 1 of 4: aspartate kinase (EC 2.7.2.4); homoserine dehydrogenase (EC 1.1.1.3). Genes: HMPREF9442_00226 (F3QPY9)
  L-aspartate + ATP = 4-phospho-L-aspartate + ADP [RHEA:23776]
  L-homoserine + NAD(+) = L-aspartate 4-semialdehyde + NADH + H(+) [RHEA:15757]
  L-homoserine + NADP(+) = L-aspartate 4-semialdehyde + NADPH + H(+) [RHEA:15761]
Step 2 of 4: aspartate-semialdehyde dehydrogenase (EC 1.2.1.11). Genes: asd (HMPREF9442_02432, F3QW51)
  L-aspartate 4-semialdehyde + phosphate + NADP(+) = 4-phospho-L-aspartate + NADPH + H(+) [RHEA:24284]
Step 3 of 4: 4-hydroxy-tetrahydrodipicolinate synthase (EC 4.3.3.7). Genes: dapA (HMPREF9442_00749, F3QRE8)
  L-aspartate 4-semialdehyde + pyruvate = (2S,4S)-4-hydroxy-2,3,4,5-tetrahydrodipicolinate + H2O + H(+) [RHEA:34171]

Sub-pathway: DL-2,6-diaminopimelate from (S)-tetrahydrodipicolinate
Step 1 of 1: diaminopimelate dehydrogenase (EC 1.4.1.16). Genes: HMPREF9442_02158 (F3QVD2)
  meso-2,6-diaminopimelate + NADP(+) + H2O = (S)-2-amino-6-oxoheptanedioate + NH4(+) + NADPH + H(+) [RHEA:13561]

Sub-pathway: LL-2,6-diaminopimelate from (S)-tetrahydrodipicolinate (aminotransferase route)
Step 1 of 1: LL-diaminopimelate aminotransferase (EC 2.6.1.83). Genes: dapL (HMPREF9442_02484, F3QWA2)
  (2S,6S)-2,6-diaminopimelate + 2-oxoglutarate = (S)-2,3,4,5-tetrahydrodipicolinate + L-glutamate + H2O + H(+) [RHEA:23988]

Sub-pathway: DL-2,6-diaminopimelate from LL-2,6-diaminopimelate
Step 1 of 1: diaminopimelate epimerase (EC 5.1.1.7). Genes: dapF (HMPREF9442_02483, F3QWA1)
  (2S,6S)-2,6-diaminopimelate = meso-2,6-diaminopimelate [RHEA:15393]

Sub-pathway: L-lysine from DL-2,6-diaminopimelate
Step 1 of 1: diaminopimelate decarboxylase (EC 4.1.1.20). Genes: lysA (HMPREF9442_01922, F3QUP9)
  meso-2,6-diaminopimelate + H(+) = L-lysine + CO2 [RHEA:15101]
